A KEGG organism pathway
Organism: Prosthecochloris aestuarii (Prokaryotes > Bacteria > Chlorobiota > Prosthecochloris)
Genes are placed on KEGG's reference pathway by orthology. The organism may not use every step.

Genes:
- Paes_0242: outer membrane efflux protein [K12340]
- Paes_0791: outer membrane efflux protein [K12340]
- Paes_0814: outer membrane efflux protein [K12340]
- Paes_0833: outer membrane efflux protein [K12340]
- Paes_1145: outer membrane efflux protein [K12340]
- Paes_1403: Outer membrane protein-like protein [K12340]
- Paes_1482: outer membrane efflux protein [K12340]
- Paes_0012: protein-export membrane protein SecD [K12257]
- Paes_0013: protein-export membrane protein SecF [K03074]
- Paes_0282: preprotein translocase, SecE subunit [K03073]
- Paes_0822: preprotein translocase, SecG subunit [K03075]
- Paes_2044: preprotein translocase, SecY subunit [K03076]
- Paes_2112: preprotein translocase, YajC subunit [K03210]
- Paes_2335: 60 kDa inner membrane insertion protein [K03217]
- Paes_0997: preprotein translocase, SecA subunit [K03070; EC 7.4.2.8]
- Paes_0333: signal recognition particle-docking protein FtsY [K03110]
- Paes_1014: signal recognition particle protein [K03106; EC 3.6.5.4]
- Paes_0539: twin-arginine translocation protein, TatA/E family subunit [K03116]
- Paes_1191: Sec-independent protein translocase, TatC subunit [K03118]

Name of this pathway: Bacterial secretion system - Prosthecochloris aestuarii
KEGG pathway paa03070
Class: Environmental Information Processing > Membrane transport

Gram-negative bacteria secrete a wide range of proteins whose functions include biogenesis of organelles, such as pilli and flagella, nutrient acquisition, virulence, and efflux of drugs and other toxins. Six distinct secretion systems have been shown to mediate protein export through the inner and outer membranes of Gram-negative bacteria. These pathways are highly conserved throughout the Gram-negative bacterial species. In Gram-positive bacteria, secreted proteins are commonly translocated across the single membrane by the Sec pathway or the two-arginine (Tat) pathway.
